# Flagellar assembly - Oceanidesulfovibrio marinus
KEGG pathway dms02040
Organism: Oceanidesulfovibrio marinus (Prokaryotes > Bacteria > Thermodesulfobacteriota > Oceanidesulfovibrio)
Derived from the reference map by orthology, which does not show that the pathway is active here.
Class: Cellular Processes > Cell motility

Genes
* fliE (E8L03_16855): flagellar hook-basal body complex protein FliE [K02408]
* fliF (E8L03_16860): flagellar M-ring protein FliF [K02409]
* fliG (E8L03_16865): flagellar motor switch protein FliG [K02410]
* E8L03_16870: hypothetical protein [K02411]
* E8L03_16875: FliI/YscN family ATPase [K02412; EC 7.4.2.8]
* fliJ (E8L03_14135): flagellar export protein FliJ [K02413]
* E8L03_07845: flagellar hook-length control protein FliK [K02414]
* E8L03_12480: flagellar basal body-associated FliL family protein [K02415]
* E8L03_14205: flagellar basal body protein FliL [K02415]
* fliM (E8L03_06555): flagellar motor switch protein FliM [K02416]
* fliN (E8L03_14210): flagellar motor switch protein FliN [K02417]
* fliO (E8L03_14215): flagellar biosynthetic protein FliO [K02418]
* fliP (E8L03_14220): flagellar type III secretion system pore protein FliP [K02419]
* fliQ (E8L03_14225): flagellar biosynthesis protein FliQ [K02420]
* fliR (E8L03_12450): flagellar biosynthetic protein FliR [K02421]
* flhA (E8L03_12460): flagellar biosynthesis protein FlhA [K02400]
* flhB (E8L03_12455): flagellar biosynthesis protein FlhB [K02401]
* flgA (E8L03_17550): flagellar basal body P-ring formation protein FlgA [K02386]
* flgB (E8L03_16845): flagellar basal body rod protein FlgB [K02387]
* flgC (E8L03_16850): flagellar basal body rod protein FlgC [K02388]
* E8L03_07850: flagellar hook assembly protein FlgD [K02389]
* E8L03_18840: flagellar hook capping protein [K02389]
* E8L03_07855: flagellar hook protein FlgE [K02390]
* E8L03_18075: flagellar hook protein FlgE [K02390]
* E8L03_18835: flagellar hook protein FlgE [K02390]
* flgF (E8L03_17540): flagellar basal-body rod protein FlgF [K02391]
* flgG (E8L03_17545): flagellar basal-body rod protein FlgG [K02392]
* flgH (E8L03_17555): flagellar basal body L-ring protein [K02393]
* E8L03_17560: flagellar basal body P-ring protein FlgI [K02394]
* E8L03_17565: peptidase M23 [K02395]
* flgK (E8L03_17575): flagellar hook-associated protein FlgK [K02396]
* flgK (E8L03_18830): flagellar hook-associated protein FlgK [K02396]
* flgL (E8L03_17580): flagellar hook-associated protein 3 [K02397]
* flgL (E8L03_18825): flagellar hook-associated protein 3 [K02397]
* E8L03_02400: flagellin [K02406]
* E8L03_05395: flagellin [K02406]
* E8L03_07860: flagellin [K02406]
* E8L03_09565: flagellin [K02406]
* E8L03_09985: flagellin [K02406]
* E8L03_18815: flagellin [K02406]
* E8L03_09570: flagellar hook protein [K02407]
* E8L03_18820: flagellar hook protein [K02407]
* fliS (E8L03_09575): flagellar export chaperone FliS [K02422]
* E8L03_05470: motility protein A [K02556]
* E8L03_07825: motility protein A [K02556]
* E8L03_14190: motility protein A [K02556]
* E8L03_05465: flagellar motor protein MotB [K02557]
* E8L03_07830: flagellar motor protein MotB [K02557]
* E8L03_14195: flagellar motor protein MotB [K02557]
* E8L03_14200: flagellar motor protein MotB [K02557]
* E8L03_17150: hypothetical protein [K02557]
* E8L03_17155: hypothetical protein [K02557]
* E8L03_03970: flagellar biosynthesis anti-sigma factor FlgM [K02398]
* flgM (E8L03_17600): flagellar biosynthesis anti-sigma factor FlgM [K02398]
* rpoD (E8L03_04365): RNA polymerase sigma factor RpoD [K03086]
* E8L03_17430: AAA family ATPase [K10941]
* rpoN (E8L03_03415): RNA polymerase factor sigma-54 [K03092]
* E8L03_08320: sigma-54-dependent Fis family transcriptional regulator [K10943]
* E8L03_12475: FliA/WhiG family RNA polymerase sigma factor [K02405]
